2259134.3 (emmamglass/Bacterial_Pathogens_GENRE_Database): Glycerolipid metabolism
Organism: Sutterella megalosphaeroides
6 reactions and 11 genes.
The model file names no subsystems; reactions are grouped by the subsystem or pathway that their identifiers have in BiGG, VMH, KEGG or MetaCyc, so a group may be only a fragment of its pathway.
Identifiers like sutt:SUTMEG_03560 are KEGG genes, often of other species, which seem to stand in for this genome's matching genes.

1. ATP:glycerol 3-phosphotransferase, EC 2.7.1.30
   ATP + Glycerol <=> Glycerol-3-phosphate + ADP + H+  (cytosol)
   Genes: sutt:SUTMEG_03560

2. Phosphatidylglycerol:Membrane-Derived-Oligosaccharide-D-Glucose Glycerophosphotransferase, EC 2.7.8.20
   Diglucosyl-diacylglycerol + Phosphatidylglycerol <=> Glycerophosphoglycoglycerolipid + 1,2-Diacyl-sn-glycerol  (cytosol)
   Genes: tai:Taci_0369 or sgy:Sgly_0885 or laci:CW733_13415

3. ATP:1,2-diacylglycerol 3-phosphotransferase, EC 2.7.1.107
   ATP + 1,2-Diacyl-sn-glycerol <=> ADP + H+ + 1,2-diacyl-sn-glycerol 3-phosphate  (cytosol)
   Genes: apr:Apre_0330 or rbs:RHODOSMS8_01807 or sutt:SUTMEG_20480

4. Acyl-Coa:1-Acyl-Sn-Glycerol-3-Phosphate 2-O-Acyltransferase, EC 2.3.1.51
   CoA + 2 H+ + 1,2-diacyl-sn-glycerol 3-phosphate <=> 1-Acyl-sn-glycerol 3-phosphate + Acyl-CoA  (cytosol)
   Genes: sutt:SUTMEG_00550 or sutt:SUTMEG_00360

5. Glycerol:Nad+ 2-Oxidoreductase, EC 1.1.1.6
   NAD + Glycerol <=> Glycerone + NADH + H+  (cytosol)
   Genes: sutt:SUTMEG_06100

6. D-Glyceraldehyde:Nad+ Oxidoreductase, EC 1.2.1.3
   H2O + NAD + D-Glyceraldehyde => Glycerate + NADH + 2 H+  (cytosol)
   Genes: sutt:SUTMEG_12740